Protein translocation > chloroplast > inner envelope TIC translocation system > TIC-20 complex > component Tic100
Lactuca sativa, MapMan bin assignment (PLAZA 5.0)

Identifier: 23.1.3.1.3
Parent bin: Protein translocation > chloroplast > inner envelope TIC translocation system > TIC-20 complex

Genes assigned to this bin (1):
- Lsat_1_v5_gn_2_96400
